# protein > degradation > ubiquitin > E2;protein > degradation > ubiquitin

Organism: Chlamydomonas reinhardtii
Source: MapMan bin assignment (MapMan 3, JGI v5.5)

Genes assigned to this bin (6):
CHLRE_01g046850v5, CHLRE_04g212401v5, CHLRE_08g372400v5, CHLRE_08g383702v5, CHLRE_12g510300v5, CHLRE_13g570300v5

Parent bin: protein > degradation > ubiquitin > E2;protein > degradation
